Propanoate metabolism in Albimonas donghaensis DSM 17890
Subsystem of EMBL GEMs Albimonas donghaensis DSM 17890, a genome-scale metabolic model of Albimonas donghaensis DSM 17890. It holds 3 reactions and 6 genes.
The model file names no subsystems; reactions are grouped by the subsystem or pathway that their identifiers have in BiGG, VMH, KEGG or MetaCyc, so a group may be only a fragment of its pathway.

- ATP + CoA + Propionate (n-C3:0) => AMP + Propanoyl-CoA + Diphosphate in the cytosol. Acetyl-CoA synthase (propionate) (EC 6.2.1.17), encoded by WP_092680980.1 or BLV24_RS13770 [WP_092682689_1] or BLV24_RS19765 [WP_092685073_1].
- ATP + Bicarbonate + Propanoyl-CoA => ADP + H+ + (S)-Methylmalonyl-CoA + Phosphate in the cytosol. Propionyl-CoA carboxylase (EC 6.4.1.3), encoded by BLV24_RS19695 [WP_092685045_1] or (BLV24_RS13040 [WP_092682425_1] and BLV24_RS21200 [WP_092685659_1]).
- CoA + NAD+ + (S)-Methylmalonate semialdehyde => CO2 + NADH + Propanoyl-CoA in the cytosol. (S)-Methylmalonate semialdehyde:NAD+ oxidoreductase (CoA-propanoylating) (EC 1.2.1.27), no gene assigned.

Genes: WP_092680980.1, BLV24_RS13770, BLV24_RS19765, BLV24_RS19695, BLV24_RS13040, BLV24_RS21200